L-histidine biosynthesis in Tilletiopsis washingtonensis

Class: Amino-acid biosynthesis. Proteins placed by automatic annotation (unreviewed entries).

Sub-pathway: L-histidine from 5-phospho-alpha-D-ribose 1-diphosphate
Step 1 of 9: ATP phosphoribosyltransferase (EC 2.4.2.17). Genes: FA09DRAFT_332924 (A0A316YZ32)
  1-(5-phospho-beta-D-ribosyl)-ATP + diphosphate = 5-phospho-alpha-D-ribose 1-diphosphate + ATP [RHEA:18473]
Step 3 of 9: phosphoribosyl-AMP cyclohydrolase (EC 3.5.4.19); phosphoribosyl-ATP diphosphatase (EC 3.6.1.31); histidinol dehydrogenase (EC 1.1.1.23). Genes: FA09DRAFT_327823 (A0A316ZF58)
  1-(5-phospho-beta-D-ribosyl)-5'-AMP + H2O = 1-(5-phospho-beta-D-ribosyl)-5-[(5-phospho-beta-D-ribosylamino)methylideneamino]imidazole-4-carboxamide [RHEA:20049]
  1-(5-phospho-beta-D-ribosyl)-ATP + H2O = 1-(5-phospho-beta-D-ribosyl)-5'-AMP + diphosphate + H(+) [RHEA:22828]
  L-histidinol + 2 NAD(+) + H2O = L-histidine + 2 NADH + 3 H(+) [RHEA:20641]
Step 4 of 9: 1-(5-phosphoribosyl)-5-[(5-phosphoribosylamino)methylideneamino]imidazole-4-carboxamide isomerase (EC 5.3.1.16). Genes: FA09DRAFT_323607 (A0A316Z1I2)
  1-(5-phospho-beta-D-ribosyl)-5-[(5-phospho-beta-D-ribosylamino)methylideneamino]imidazole-4-carboxamide = 5-[(5-phospho-1-deoxy-D-ribulos-1-ylimino)methylamino]-1-(5-phospho-beta-D-ribosyl)imidazole-4-carboxamide [RHEA:15469]
Step 5 of 9: imidazole glycerol-phosphate synthase (EC 4.3.2.10); glutaminase (EC 3.5.1.2). Genes: FA09DRAFT_328127 (A0A316ZG26)
  5-[(5-phospho-1-deoxy-D-ribulos-1-ylimino)methylamino]-1-(5-phospho-beta-D-ribosyl)imidazole-4-carboxamide + L-glutamine = D-erythro-1-(imidazol-4-yl)glycerol 3-phosphate + 5-amino-1-(5-phospho-beta-D-ribosyl)imidazole-4-carboxamide + L-glutamate + H(+) [RHEA:24793]
  L-glutamine + H2O = L-glutamate + NH4(+) [RHEA:15889]
Step 6 of 9: imidazoleglycerol-phosphate dehydratase (EC 4.2.1.19). Genes: FA09DRAFT_359085 (A0A316ZDR4)
  D-erythro-1-(imidazol-4-yl)glycerol 3-phosphate = 3-(imidazol-4-yl)-2-oxopropyl phosphate + H2O [RHEA:11040]
Step 8 of 9: histidinol-phosphatase (EC 3.1.3.15). Genes: FA09DRAFT_329254 (A0A316ZAB8)
  L-histidinol phosphate + H2O = L-histidinol + phosphate [RHEA:14465]
